EMBL GEMs Moraxella oblonga NBRC 102422: Reactions with no subsystem
Organism: Moraxella oblonga NBRC 102422
9 reactions and 5 genes.

1. CYSS2, EC 2.5.1.47
   O-Acetyl-L-serine + Thiosulfate -> Acetate + S-Sulfo-L-cysteine  (cytosol)
   Genes: WP_066801226.1

2. Glutaredoxin reductase (GRXR), EC 1.8.4.2
   Glutaredoxin (oxidized) + 2 Reduced glutathione -> Glutaredoxin (reduced) + Oxidized glutathione  (cytosol)
   Genes: WP_066801651.1 or WP_066804374.1

3. 3-ketoacyl-CoA thiolase (KAT2), EC 2.3.1.9
   3-Oxohexanoyl-CoA + Coenzyme A -> Acetyl-CoA + Butanoyl-CoA  (cytosol)
   Genes: WP_066800242.1 or WP_066805766.1

4. 3-ketoacyl-CoA thiolase (KAT3), EC 2.3.1.9
   3-Oxooctanoyl-CoA + Coenzyme A -> Acetyl-CoA + Hexanoyl-CoA (n-C6:0CoA)  (cytosol)
   Genes: WP_066800242.1 or WP_066805766.1

5. 3-ketoacyl-CoA thiolase (KAT4), EC 2.3.1.9
   3-Oxodecanoyl-CoA + Coenzyme A -> Acetyl-CoA + Octanoyl-CoA (n-C8:0CoA)  (cytosol)
   Genes: WP_066800242.1 or WP_066805766.1

6. 3-ketoacyl-CoA thiolase (KAT5), EC 2.3.1.9
   3-Oxododecanoyl-CoA + Coenzyme A -> Acetyl-CoA + Decanoyl-CoA (n-C10:0CoA)  (cytosol)
   Genes: WP_066800242.1 or WP_066805766.1

7. 3-ketoacyl-CoA thiolase (KAT6), EC 2.3.1.9
   3-Oxotetradecanoyl-CoA + Coenzyme A -> Acetyl-CoA + Dodecanoyl-CoA (n-C12:0CoA)  (cytosol)
   Genes: WP_066800242.1 or WP_066805766.1

8. 3-ketoacyl-CoA thiolase (KAT7), EC 2.3.1.9
   3-Oxohexadecanoyl-CoA + Coenzyme A -> Acetyl-CoA + Tetradecanoyl-CoA (n-C14:0CoA)  (cytosol)
   Genes: WP_066800242.1 or WP_066805766.1

9. Biomass reaction (Growth)
   0.000215957 10-Formyltetrahydrofolate + 0.497466 L-Alanine + 0.000215957 S-Adenosyl-L-methionine + 0.286451 L-Arginine + 0.233442 L-Asparagine + 0.233442 L-Aspartate + 52.4155 ATP + 0.00504062 Calcium + 0.00504062 Chloride + 0.000557809 Coenzyme A + 9.68419e-05 Co2+ + 0.129292 CTP + 0.000686609 Cu2+ + 0.0886878 L-Cysteine + 0.0253397 DATP + 0.0261638 DCTP + 0.0261638 DGTP + 0.0253397 DTTP + 0.000215957 Flavin adenine dinucleotide oxidized + 0.00650293 Fe2+ + 0.00756142 Fe3+ + 0.254849 L-Glutamine + 0.254849 L-Glutamate + 0.59329 Glycine + 0.208303 GTP + 47.0666 H2O + 0.0917461 L-Histidine + 0.281354 L-Isoleucine + 0.189029 Potassium + 0.436303 L-Leucine + 0.332324 L-Lysine + 0.148832 L-Methionine + 0.00840103 Magnesium + 0.000215957 5,10-Methylenetetrahydrofolate + 0.000669178 Mn2+ + 9.68419e-05 Menaquinol 8 + 0.00177318 Nicotinamide adenine dinucleotide + 0.000432883 Nicotinamide adenine dinucleotide phosphate + 0.179414 L-Phenylalanine + 0.214074 L-Proline + 0.000215957 Pyridoxal 5'-phosphate + 0.000215957 Riboflavin + 0.208977 L-Serine + 0.004201 Sulfate + 0.000215957 5,6,7,8-Tetrahydrofolate + 0.000215957 Thiamine diphosphate + 0.245675 L-Threonine + 0.0550478 L-Tryptophan + 0.133541 L-Tyrosine + 0.0968419 Undecaprenyl-diphospho-N-acetylmuramoyl-(N-acetylglucosamine)-L-ala-D-glu-meso-2,6-diaminopimeloyl-D-ala-D-ala + 0.139553 UTP + 0.409798 L-Valine + 0.000330231 Zinc -> 52.2462 ADP + 52.2462 H+ + 52.242 Phosphate + 0.749462 Diphosphate  (cytosol)

Genes: WP_066801226.1, WP_066801651.1, WP_066804374.1, WP_066800242.1, WP_066805766.1